238.47 (emmamglass/ProbioticsAndWomensHealth): Lysine degradation
Organism: Elizabethkingia meningoseptica
4 reactions and 4 genes.
The model file names no subsystems; reactions are grouped by the subsystem or pathway that their identifiers have in BiGG, VMH, KEGG or MetaCyc, so a group may be only a fragment of its pathway.
Gene identifiers with a prefix, such as emg:BBD33_01690, appear to be sequence matches in KEGG and can belong to other species.

1. glutarate-semialdehyde:NAD+ oxidoreductase (rxn01729_c), EC 1.2.1.20
   5-Oxopentanoate + H2O + NAD <=> Glutarate + NADH + 2 H+  (cytosol)
   Genes: emg:BBD33_01690

2. Crotonyl-Coa Reductase (Nad+) (rxn23000_c), EC 1.3.1.44, 1.3.8.1
   NAD + Butyryl-CoA <=> NADH + H+ + Crotonyl-CoA  (cytosol)
   Genes: emg:BBD33_08250

3. L-3-Aminobutyryl-CoA ammonia-lyase (rxn02170_c), EC 4.3.1.14
   L-3-Aminobutyryl-CoA => NH3 + Crotonyl-CoA  (cytosol)
   Genes: lfb:C1X05_16285

4. L-lysine 6-monooxygenase (NADPH) (rxn17089_c), EC 1.14.13.59
   NADPH + O2 + L-Lysine => N6-Hydroxy-L-lysine + H2O + NADP  (cytosol)
   Genes: emg:BBD33_15680